Organism: Luteimonas granuli. Proteins placed by automatic annotation (unreviewed entries).

Member: aconitate hydratase (EC 4.2.1.3); 2-methylcitrate dehydratase (EC 4.2.1.79). Genes: FPZ22_05690 (A0A518N3G7)
  citrate = D-threo-isocitrate [RHEA:10336]
  (2S,3S)-2-methylcitrate = 2-methyl-cis-aconitate + H2O [RHEA:17725]
Member: aconitate hydratase (EC 4.2.1.3); 2-methylisocitrate dehydratase (EC 4.2.1.99). Genes: acnB (FPZ22_00225, A0A518N0S9)
  citrate = D-threo-isocitrate [RHEA:10336]
  (2S,3R)-3-hydroxybutane-1,2,3-tricarboxylate = 2-methyl-cis-aconitate + H2O [RHEA:17941]
Member: methylisocitrate lyase (EC 4.1.3.30). Genes: prpB (FPZ22_10895, A0A518N5Y8)
  (2S,3R)-3-hydroxybutane-1,2,3-tricarboxylate = pyruvate + succinate [RHEA:16809]

Pathway: propanoate degradation (organic acid metabolism) in Luteimonas granuli.
